A KEGG organism pathway
Organism: Metabacillus elymi (Prokaryotes > Bacteria > Bacilli > Metabacillus)
Projected from a reference pathway through KEGG orthologs, so not all of it need apply to this organism.

## Genes
* HUW50_06615: undecaprenyl/decaprenyl-phosphate alpha-N-acetylglucosaminyl 1-phosphate transferase [K02851; EC 2.7.8.33, 2.7.8.35]

Name of this pathway: O-Antigen repeat unit biosynthesis - Metabacillus elymi
KEGG pathway meku00542
Class: Metabolism > Glycan biosynthesis and metabolism

O-antigen is a repetitive glycan polymer synthesized as the most variable part in the lipopolysaccharide (LPS) biosynthesis (map00541). Structural diversity of O-antigen repeat units results from genetic diversity as summarized here for completely sequenced Escherichia coli genomes, many of which are for pathogenic strains.
